A KEGG organism pathway
Organism: Camelus bactrianus (Bactrian camel) (Eukaryotes > Animals > Mammals > Artiodactyla)
Derived from the reference map by orthology, which does not show that the pathway is active here.

Interactions and regulation (reference wiring, genes placed by orthology)
* ZAP70 activates LAT by phosphorylation.
* LAT activates PLCG1.
* PRKCQ activates CARD10/CARD11/CARD14 by phosphorylation.
* IL1B activates IL1R1.
* IL1R1 activates the complex of IRAK1/IRAK4 + MYD88 + TRAF6.
* The complex of IRAK1/IRAK4 + MYD88 + TRAF6 activates the complex of TAB1/TAB2/TAB3 + MAP3K7.
* 105080508 [SYK] activates BTK by phosphorylation.
* The complex of BTK + BLNK activates PLCG2.
* PRKCB activates CARD10/CARD11/CARD14 by phosphorylation.
* TNF activates TNFRSF1A.
* TNFRSF1A activates the complex of TRAF2/TRAF5 + RIPK1 + TRADD.
* The complex of TRAF2/TRAF5 + RIPK1 + TRADD activates the complex of TAB1/TAB2/TAB3 + MAP3K7.
* EDA activates EDAR.
* EDAR binds EDARADD.
* EDARADD binds TRAF6.
* TRAF6 activates the complex of TAB1/TAB2/TAB3 + MAP3K7.
* EDA activates EDA2R.
* EDA2R binds the complex of TRAF3 + TRAF6.
* The complex of TRAF3 + TRAF6 activates the complex of TAB1/TAB2/TAB3 + MAP3K7.
* BIRC2/BIRC3 ubiquitinates RIPK1.
* CYLD inhibits TRAF6.
* MAP3K7 activates IKBKB by phosphorylation.
* IKBKB phosphorylates NFKBIA.
* NFKBIA dissociates from the complex of NFKB1 + RELA.
* The complex of NFKB1 + RELA induces expression of BIRC2/BIRC3, XIAP, BCL2L1, BCL2, GADD45G/GADD45A/GADD45B, TRAF1/TRAF2, BCL2A1, NFKB2, CXCL8, IL1B, TNF, TNFAIP3, NFKBIA, PTGS2, 105064293 [CCL4], 105080430 [CXCL1_2_3] and VCAM1.
* NFKB1 induces expression of CFLAR.
* CD14 activates TLR4.
* TLR4 activates the complex of TIRAP + MYD88 and the complex of TICAM2 + TICAM1.
* The complex of TICAM2 + TICAM1 activates the complex of RIPK1 + TRAF6.
* The complex of RIPK1 + TRAF6 activates the complex of TAB1/TAB2/TAB3 + MAP3K7.
* The complex of TIRAP + MYD88 activates the complex of IRAK1/IRAK4 + TRAF6.
* The complex of IRAK1/IRAK4 + TRAF6 activates the complex of TAB1/TAB2/TAB3 + MAP3K7.
* TRIM25/105065806 [TRIM25] ubiquitinates RIGI.
* RIGI activates TRAF2/TRAF6.
* TRAF2/TRAF6 activates the complex of TAB1/TAB2/TAB3 + MAP3K7.
* PPP1R13L inhibits RELA.
* CD40LG activates CD40.
* CD40 binds TRAF6 and the complex of TRAF2 + TRAF3.
* The complex of TRAF2 + TRAF3 activates MAP3K14.
* MAP3K14 activates CHUK by phosphorylation.
* CHUK activates NFKB2 by phosphorylation.
* BIRC2/BIRC3 ubiquitinates TRAF3.
* CSNK2A1/CSNK2A2/CSNK2B phosphorylates NFKBIA.
* NFKBIA dissociates from the complex of NFKB1 + RELA.
* The complex of NFKB1 + RELA induces expression of BCL2L1 and BCL2A1.
* NFKBIA dissociates from the complex of NFKB1 + RELA.
* The complex of NFKB1 + RELA induces expression of PLAU and BCL2L1.
* TNFSF11 activates TNFRSF11A.
* TNFRSF11A binds the complex of TRAF6 + TRAF2.
* The complex of TRAF6 + TRAF2 activates MAP3K14 and the complex of TAB1/TAB2/TAB3 + MAP3K7.
* The complex of LTA + LTB activates LTBR.
* LTBR binds the complex of TRAF2 + TRAF5 and the complex of TRAF2 + TRAF3.
* The complex of TRAF2 + TRAF5 activates MAP3K14.
* MAP3K14 activates the complex of TAB1/TAB2/TAB3 + MAP3K7.
* The complex of TRAF2 + TRAF3 activates MAP3K14.
* TNFSF14 activates LTBR.
* TNFSF13B activates TNFRSF13C.
* TNFRSF13C binds the complex of TRAF2 + TRAF3.
* The complex of TRAF2 + TRAF3 activates MAP3K14 and BTK.
* BTK activates the complex of IKBKG + CHUK + IKBKB.
* EDA2R binds the complex of TRAF3 + TRAF6.
* The complex of TRAF3 + TRAF6 activates MAP3K14.
* The complex of RELB + NFKB2 induces expression of CCL19, CCL21, CXCL12, TNFSF13B and ICAM1.

Genes
* PLCG1 (105071939): 1-phosphatidylinositol 4,5-bisphosphate phosphodiesterase gamma-1 [K01116; EC 3.1.4.11]
* PLAU (105075359): urokinase-type plasminogen activator [K01348; EC 3.4.21.73]
* BCL2 (105073903): LOW QUALITY PROTEIN: apoptosis regulator Bcl-2 [K02161]
* BCL2A1 (105069130): hematopoietic Bcl-2-related protein A1 [K02162]
* NFKB1 (105067913): nuclear factor NF-kappa-B p105 subunit isoform X1 [K02580]
* RIPK1 (105079771): receptor-interacting serine/threonine-protein kinase 1 isoform X1 [K02861; EC 2.7.11.1]
* CSNK2A1 (105073602): casein kinase II subunit alpha [K03097; EC 2.7.11.1]
* CSNK2A2 (105078670): casein kinase II subunit alpha' [K03097; EC 2.7.11.1]
* CSNK2B (105074066): casein kinase II subunit beta isoform X1 [K03115]
* TNF (105074074): tumor necrosis factor [K03156]
* LTB (105074073): lymphotoxin beta (TNF superfamily, member 3) [K03157]
* TNFRSF1A (105071112): tumor necrosis factor receptor superfamily member 1A [K03158]
* LTBR (105071211): lymphotoxin beta receptor TNFR superfamily member 3 [K03159]
* CD40 (105071882): tumor necrosis factor receptor superfamily member 5 isoform X1 [K03160]
* CD40LG (105067053): CD40 ligand [K03161]
* TRADD (105074812): tumor necrosis factor receptor type 1-associated DEATH domain protein [K03171]
* TRAF1 (105065268): TNF receptor-associated factor 1 [K03172]
* TRAF2 (105068625): TNF receptor-associated factor 2 [K03173; EC 2.3.2.27]
* TRAF3 (105079948): TNF receptor-associated factor 3 isoform X1 [K03174]
* TRAF6 (105076500): TNF receptor-associated factor 6 [K03175; EC 2.3.2.27]
* IL1R1 (105072217): interleukin-1 receptor type 1 [K04386]
* CD14 (105082208): monocyte differentiation antigen CD14 [K04391]
* GADD45G (105065425): growth arrest and DNA damage-inducible protein GADD45 gamma [K04402]
* GADD45A (105075552): growth arrest and DNA damage-inducible protein GADD45 alpha [K04402]
* GADD45B (105078165): growth arrest and DNA damage-inducible protein GADD45 beta [K04402]
* TAB1 (105073104): TGF-beta-activated kinase 1 and MAP3K7-binding protein 1 [K04403]
* TAB2 (105077308): TGF-beta-activated kinase 1 and MAP3K7-binding protein 2 [K04404]
* MAP3K7 (105064109): mitogen-activated protein kinase kinase kinase 7 isoform X1 [K04427; EC 2.7.11.25]
* MAP3K14 (105072525): mitogen-activated protein kinase kinase kinase 14 [K04466; EC 2.7.11.25]
* CHUK (105081887): inhibitor of nuclear factor kappa-B kinase subunit alpha [K04467; EC 2.7.11.10]
* NFKB2 (105081708): nuclear factor NF-kappa-B p100 subunit isoform X1 [K04469]
* IL1B (105072137): interleukin-1 beta [K04519]
* BCL2L1 (105073585): bcl-2-like protein 1 [K04570]
* CFLAR (105082302): CASP8 and FADD-like apoptosis regulator isoform X1 [K04724]
* XIAP (105075942): E3 ubiquitin-protein ligase XIAP [K04725; EC 2.3.2.27]
* ATM (105080329): serine-protein kinase ATM [K04728; EC 2.7.11.1]
* MYD88 (105061728): myeloid differentiation primary response protein MyD88 isoform X1 [K04729]
* IRAK1 (105076069): interleukin-1 receptor-associated kinase 1 [K04730; EC 2.7.11.1]
* IRAK4 (105081383): interleukin-1 receptor-associated kinase 4 isoform X1 [K04733; EC 2.7.11.1]
* NFKBIA (105079152): NF-kappa-B inhibitor alpha [K04734]
* RELA (105070689): transcription factor p65 [K04735]
* TNFRSF11A (105073987): tumor necrosis factor receptor superfamily member 11A [K05147]
* TNFRSF13C (105073193): tumor necrosis factor receptor superfamily member 13C [K05151]
* EDAR (105072246): tumor necrosis factor receptor superfamily member EDAR [K05162]
* EDA2R (105083717): tumor necrosis factor receptor superfamily member 27 [K05163]
* LBP (105073481): lipopolysaccharide-binding protein [K05399]
* LY96 (105066195): lymphocyte antigen 96 [K05400]
* TIRAP (105074212): toll-interleukin 1 receptor (TIR) domain-containing adaptor protein [K05403]
* TICAM2 (105082043): TRIF-related adaptor molecule [K05409]
* LTA (105074075): lymphotoxin-alpha [K05468]
* TNFSF11 (105083435): tumor necrosis factor ligand superfamily member 11 [K05473]
* TNFSF13B (105066901): tumor necrosis factor ligand superfamily member 13B [K05476]
* TNFSF14 (105078397): tumor necrosis factor ligand superfamily member 14 [K05477]
* EDA (105083736): ectodysplasin-A [K05480]
* 105080430: growth-regulated alpha protein-like [K05505]
* CCL19 (105078772): C-C motif chemokine 19 [K05512]
* TICAM1 (105078232): TIR domain-containing adapter molecule 1 [K05842]
* LYN (105081485): tyrosine-protein kinase Lyn [K05854; EC 2.7.10.2]
* 105080508: tyrosine-protein kinase SYK-like [K05855; EC 2.7.10.2]
* LCK (105066766): tyrosine-protein kinase Lck [K05856; EC 2.7.10.2]
* PLCG2 (105078942): 1-phosphatidylinositol 4,5-bisphosphate phosphodiesterase gamma-2 isoform X1 [K05859; EC 3.1.4.11]
* ICAM1 (105068375): intercellular adhesion molecule 1 [K06490]
* VCAM1 (105065360): vascular cell adhesion protein 1 [K06527]
* IKBKB (105071245): inhibitor of nuclear factor kappa-B kinase subunit beta [K07209; EC 2.7.11.10]
* IKBKG (105076053): NF-kappa-B essential modulator [K07210]
* IKBKG (105076396): inhibitor of nuclear factor kappa-B kinase subunit gamma [K07210]
* ZAP70 (105072189): tyrosine-protein kinase ZAP-70 [K07360; EC 2.7.10.2]
* LAT (105082855): linker for activation of T cells family member 1 [K07362]
* CARD11 (105078075): caspase recruitment domain-containing protein 11 [K07367]
* BCL10 (105075481): B-cell CLL/lymphoma 10 [K07368]
* MALT1 (105073996): mucosa-associated lymphoid tissue lymphoma translocation protein 1 [K07369; EC 3.4.22.-]
* BTK (105080742): tyrosine-protein kinase BTK [K07370; EC 2.7.10.2]
* BLNK (105081794): B-cell linker protein [K07371]
* CYLD (105074267): ubiquitin carboxyl-terminal hydrolase CYLD [K08601; EC 3.4.19.12]
* RELB (105062716): transcription factor RelB [K09253]
* TRAF5 (105064517): TNF receptor-associated factor 5 [K09849]
* CXCL8 (105080383): interleukin-8 [K10030]
* CXCL12 (105078516): stromal cell-derived factor 1 isoform X1 [K10031]
* PIDD1 (105069775): leucine-rich repeats and death domain-containing protein [K10130]
* TLR4 (105070721): LOW QUALITY PROTEIN: toll-like receptor 4 [K10160]
* UBE2I (105064890): ubiquitin-conjugating enzyme E2 I [K10577]
* 105065806: tripartite motif-containing protein 25 [K10652; EC 2.3.2.27]
* TRIM25 (105065887): E3 ubiquitin/ISG15 ligase TRIM25 [K10652; EC 2.3.2.27]
* TNFAIP3 (105077436): tumor necrosis factor alpha-induced protein 3 [K11859; EC 3.4.19.12]
* PTGS2 (105083396): prostaglandin G/H synthase 2 [K11987; EC 1.14.99.1]
* RIGI (105078736): probable ATP-dependent RNA helicase DDX58 [K12646; EC 5.6.2.6]
* TAB3 (105081080): TAK1-binding protein 3 [K12793]
* 105064293: C-C motif chemokine 4 [K12964]
* BIRC2 (105083471): baculoviral IAP repeat-containing protein 2 [K16060]
* BIRC3 (105083472): baculoviral IAP repeat-containing protein 3 [K16060]
* CCL21 (105078773): C-C motif chemokine 21 [K16062]
* PIAS4 (105078207): E3 SUMO-protein ligase PIAS4 [K16065; EC 2.3.2.27]
* ERC1 (105076212): ELKS/Rab6-interacting/CAST family member 1 isoform X1 [K16072]
* PRKCQ (105074303): protein kinase C theta type [K18052; EC 2.7.11.13]
* PRKCB (105073669): LOW QUALITY PROTEIN: protein kinase C beta type [K19662; EC 2.7.11.13]
* CARD10 (105073149): caspase recruitment domain-containing protein 10 [K20912]
* CARD14 (105065781): caspase recruitment domain-containing protein 14 [K20913]
* EDARADD (105075115): ectodysplasin-A receptor-associated adapter protein [K23324]
* PARP1 (105084023): poly [ADP-ribose] polymerase 1 [K24070; EC 2.4.2.30]
* PPP1R13L (105062515): RelA-associated inhibitor [K27356]

This pathway is NF-kappa B signaling pathway - Camelus bactrianus (Bactrian camel).
KEGG pathway cbai04064
Class: Environmental Information Processing > Signal transduction

Nuclear factor-kappa B (NF-kappa B) is the generic name of a family of transcription factors that function as dimers and regulate genes involved in immunity, inflammation and cell survival. There are several pathways leading to NF-kappa B-activation. The canonical pathway is induced by tumour necrosis factor-alpha (TNF-alpha), interleukin-1 (IL-1) or byproducts of bacterial and viral infections. This pathway relies on IKK- mediated IkappaB-alpha phosphorylation on Ser32 and 36, leading to its degradation, which allows the p50/p65 NF-kappa B dimer to enter the nucleus and activate gene transcription. Atypical pathways are IKK-independent and rely on phosphorylation of IkappaB-alpha on Tyr42 or on Ser residues in IkappaB-alpha PEST domain. The non-canonical pathway is triggered by particular members of the TNFR superfamily, such as lymphotoxin-beta (LT-beta) or BAFF. It involves NIK and IKK-alpha-mediated p100 phosphorylation and processing to p52, resulting in nuclear translocation of p52/RelB heterodimers.
